Organism: Alkaliphilus peptidifermentans DSM 18978. Proteins placed by automatic annotation (unreviewed entries).

Member: cysteine desulfurase (EC 2.8.1.7). Genes: iscS (SAMN03080606_01893, A0A1G5H332)
  (sulfur carrier)-H + L-cysteine = (sulfur carrier)-SH + L-alanine [RHEA:43892]

Pathway: iron-sulfur cluster biosynthesis (cofactor biosynthesis) in Alkaliphilus peptidifermentans DSM 18978.
